# Flagellar assembly - Duffyella gerundensis
KEGG pathway ege02040
Organism: Duffyella gerundensis (Prokaryotes > Bacteria > Enterobacteria > Duffyella)
Projected from a reference pathway through KEGG orthologs, so not all of it need apply to this organism.
Class: Cellular Processes > Cell motility

[Genes]
- fliE (EM595_2232): putative lagellar hook-basal body complex protein fliE [K02408]
- fliF (EM595_2233): Flagellar M-ring protein [K02409]
- fliG (EM595_2234): Flagellar motor switch protein fliG [K02410]
- fliH (EM595_2235): Flagellar assembly protein fliH [K02411]
- fliI (EM595_2236): flagellum-specific ATP synthase [K02412; EC 7.4.2.8]
- fliJ (EM595_2237): Flagellar fliJ protein [K02413]
- EM595_2238: hypothetical protein [K02414]
- fliL (EM595_2239): Flagellar fliL protein [K02415]
- fliM (EM595_2240): Flagellar motor switch protein fliM [K02416]
- fliN (EM595_2241): Flagellar motor switch protein fliN [K02417]
- EM595_2242: putative membrane protein [K02418]
- fliP (EM595_2243): Flagellar biosynthetic protein fliP [K02419]
- fliQ (EM595_2244): putative flagellar biosynthetic protein fliQ [K02420]
- fliR (EM595_2245): Flagellar biosynthetic protein fliR [K02421]
- EM595_2151: hypothetical protein [K03516]
- flhA (EM595_2152): Flagellar biosynthesis protein flhA [K02400]
- fhiA (EM595_2990): putative protein FhiA [K02400]
- flhB (EM595_2153): Flagellar biosynthetic protein flhB [K02401]
- flgA (EM595_1423): Flagella basal body P-ring formation protein FlgA [K02386]
- flgB (EM595_1424): Flagellar basal-body rod protein flgB [K02387]
- flgC (EM595_1425): Flagellar basal-body rod protein flgC [K02388]
- flgD (EM595_1426): Basal-body rod modification protein flgD [K02389]
- flgE (EM595_1427): Flagellar hook protein FlgE [K02390]
- flgF (EM595_1428): Flagellar basal-body rod protein flgF [K02391]
- flgG (EM595_1429): Flagellar basal-body rod protein flgG [K02392]
- flgH2 (EM595_1430): Flagellar L-ring protein 2 [K02393]
- flgI (EM595_1431): Flagellar P-ring protein precursor [K02394]
- flgJ (EM595_1432): flagellar biosynthesis [K02395]
- flgK (EM595_1434): Flagellar hook-associated protein 1 [K02396]
- flgL (EM595_1435): Flagellar hook-associated protein 3 (HAP3) [K02397]
- fliC (EM595_2203): Flagellin [K02406]
- EM595_p0355: flagellin [K02406]
- fliD (EM595_2205): Flagellar hook-associated protein 2 [K02407]
- fliS (EM595_2206): Flagellar protein FliS [K02422]
- EM595_2207: hypothetical protein [K02423]
- motA (EM595_2165): Chemotaxis protein motA (Motility protein A) [K02556]
- motB (EM595_2164): Chemotaxis protein motB (Motility protein B) [K02557]
- EM595_2989: flagellar motor protein [K02557]
- flgM (EM595_1422): Negative regulator of flagellin synthesis [K02398]
- EM595_1421: flagella synthesis chaperone protein FlgN [K02399]
- fliY (EM595_2197): putative ABC transport system, periplasmic protein precursor [K02424]
- fliZ (EM595_2199): Protein fliZ [K02425]
- rpoD (EM595_0520): RNA polymerase sigma factor rpoD (Sigma-70) [K03086]
- flhD (EM595_2168): Transcriptional activator flhD [K02403]
- flhC (EM595_2167): Flagellar transcriptional activator flhC [K02402]
- rpoN (EM595_0461): RNA polymerase sigma-54 factor [K03092]
- fliA (EM595_2200): RNA polymerase sigma factor for flagellar operon [K02405]
